Organism: Oryza brachyantha
Source: MapMan bin assignment (PLAZA 5.0)

Genes assigned to this bin (3):
- OB03G21880
- LOC102707990 (OVARIAN TUMOR DOMAIN-containing deubiquitinating enzyme 4-like)
- LOC102709765 (OVARIAN TUMOR DOMAIN-containing deubiquitinating enzyme 4)

MapMan bin: Protein homeostasis > ubiquitin-proteasome system > ubiquitin-fold protein deconjugation > ubiquitin deconjugation > OTU deubiquitinase activities > deubiquitinase (OTU3-4)
Identifier: 19.2.3.1.2.3
Parent bin: Protein homeostasis > ubiquitin-proteasome system > ubiquitin-fold protein deconjugation > ubiquitin deconjugation > OTU deubiquitinase activities
